Organism: Brassica oleracea
Source: MapMan bin assignment (PLAZA 5.0)

Genes assigned to this bin (3):
- BolC3t16218H
- BolC9t59108H
- BolC9t59344H

MapMan bin: Carbohydrate metabolism > nucleotide sugar biosynthesis > UDP-D-glucuronic acid biosynthesis > myo-inositol oxidation pathway (MIOP) > D-glucuronic acid kinase
Identifier: 3.13.3.2.2
Parent bin: Carbohydrate metabolism > nucleotide sugar biosynthesis > UDP-D-glucuronic acid biosynthesis > myo-inositol oxidation pathway (MIOP)
